L-tryptophan biosynthesis in Desulfuromonas soudanensis

Class: Amino-acid biosynthesis. Proteins placed by automatic annotation (unreviewed entries).

Sub-pathway: L-tryptophan from chorismate
Step 1 of 5: anthranilate synthase (EC 4.1.3.27). Genes: trpE (DSOUD_2821, A0A0M4DK22)
  chorismate + L-glutamine = anthranilate + pyruvate + L-glutamate + H(+) [RHEA:21732]
Step 2 of 5: anthranilate phosphoribosyltransferase (EC 2.4.2.18). Genes: trpD (DSOUD_1171, A0A0M4CZJ2), trpD (DSOUD_2819, A0A0M4DB70)
  N-(5-phospho-beta-D-ribosyl)anthranilate + diphosphate = 5-phospho-alpha-D-ribose 1-diphosphate + anthranilate [RHEA:11768]
Step 3 of 5: phosphoribosylanthranilate isomerase (EC 5.3.1.24). Genes: trpF (DSOUD_2816, A0A0M4D2L3)
  N-(5-phospho-beta-D-ribosyl)anthranilate = 1-(2-carboxyphenylamino)-1-deoxy-D-ribulose 5-phosphate [RHEA:21540]
Step 4 of 5: indole-3-glycerol-phosphate synthase (EC 4.1.1.48). Genes: trpC (DSOUD_2818, A0A0M4CYJ4)
  1-(2-carboxyphenylamino)-1-deoxy-D-ribulose 5-phosphate + H(+) = (1S,2R)-1-C-(indol-3-yl)glycerol 3-phosphate + CO2 + H2O [RHEA:23476]
Step 5 of 5: tryptophan synthase (EC 4.2.1.20). Genes: trpB2 (DSOUD_2817, A0A0M3QGC0), trpB1 (DSOUD_2815, A0A0M4D4F2), trpA (DSOUD_2812, A0A0M5ILH2)
  (1S,2R)-1-C-(indol-3-yl)glycerol 3-phosphate + L-serine = D-glyceraldehyde 3-phosphate + L-tryptophan + H2O [RHEA:10532]
